One subsystem of EMBL GEMs Gordonia polyisoprenivorans VH2, a genome-scale metabolic model of Gordonia polyisoprenivorans VH2: 3 reactions and 10 genes.
The model file names no subsystems; reactions are grouped by the subsystem or pathway that their identifiers have in BiGG, VMH, KEGG or MetaCyc, so a group may be only a fragment of its pathway.

- ATP + Bicarbonate + Pyruvate → ADP + H+ + Oxaloacetate + Phosphate in the cytosol. Pyruvate carboxylase (EC 6.4.1.1), encoded by GPOL_RS07150 or GPOL_RS08510 or dut or GPOL_RS16970 or WP_014362230.1 or (GPOL_RS00435 and GPOL_RS00430).
- NAD+ + Dihydrolipoamide → H+ + NADH + Lipoamide in the cytosol. Pyruvate dehydrogenase (dihydrolipoamide dehydrogenase) reversible (EC 1.8.1.4), encoded by lpdA or (GPOL_RS07390 and GPOL_RS08390).
- 2-Oxoglutarate + H+ + Lipoamide ⇌ CO2 + S Succinyldihydrolipoamide in the cytosol. Oxoglutarate dehydrogenase (lipoamide) (EC 1.2.4.2), no gene assigned.

Genes: GPOL_RS07150, GPOL_RS08510, dut, GPOL_RS16970, WP_014362230.1, GPOL_RS00435, GPOL_RS00430, lpdA, GPOL_RS07390, GPOL_RS08390

Subsystem: TCA cycle